Gluconeogenesis in Saccharopolyspora gloriosae

Class: Carbohydrate biosynthesis. Proteins placed by automatic annotation (unreviewed entries).

Member: phosphoenolpyruvate carboxykinase (GTP) (EC 4.1.1.32). Genes: pckG (BJ969_005761, A0A840NRP6)
  oxaloacetate + GTP = phosphoenolpyruvate + GDP + CO2 [RHEA:10388]
Member: fructose-bisphosphatase (EC 3.1.3.11). Genes: BJ969_000441 (A0A840NAF3)
  beta-D-fructose 1,6-bisphosphate + H2O = beta-D-fructose 6-phosphate + phosphate [RHEA:11064]
Member: triose-phosphate isomerase (EC 5.3.1.1). Genes: tpiA (BJ969_001630, A0A840NH73)
  D-glyceraldehyde 3-phosphate = dihydroxyacetone phosphate [RHEA:18585]
Member: pyruvate carboxylase (EC 6.4.1.1). Genes: BJ969_004565 (A0A840NTG4)
  hydrogencarbonate + pyruvate + ATP = oxaloacetate + ADP + phosphate + H(+) [RHEA:20844]
